One subsystem of EMBL GEMs Tolumonas auensis DSM 9187, a genome-scale metabolic model of Tolumonas auensis DSM 9187: 5 reactions and 3 genes.
The model file names no subsystems; reactions are grouped by the subsystem or pathway that their identifiers have in BiGG, VMH, KEGG or MetaCyc, so a group may be only a fragment of its pathway.

1. 4 hydroxyphenylacetate 3 monooxygenase FADH2, EC 1.14.14.9
   FADH2 + O2 + 4-Hydroxyphenylacetate → FAD + H2O + 3-4-Dihydroxyphenylacetate  (cytosol)
   Genes: WP_012728446.1

2. 3 4 dihydroxyphenylacetate 2 3 dioxygenase, EC 1.13.11.15
   O2 + 3-4-Dihydroxyphenylacetate → H+ + 2-Hydroxy-5-carboxymethylmuconate-Semialdehyde  (cytosol)

3. 4 carboxy 2 hydroxymuconate 6 semialdehyde dehydrogenase, EC 1.2.1.60
   H2O + NAD+ + 2-Hydroxy-5-carboxymethylmuconate-Semialdehyde → 2 H+ + NADH + 5-Carboxymethyl-2-hydroxymuconate  (cytosol)

4. 4 hydroxyphenylacetate 3 monooxygenase nadh, EC 1.14.14.9
   H+ + NADH + O2 + 4-Hydroxyphenylacetate → H2O + NAD+ + 3-4-Dihydroxyphenylacetate  (cytosol)
   Genes: WP_012728446.1 or WP_012728448.1

5. 5 carboxy 2 oxohept 3 enedioate decarboxylation
   H+ + 5-Carboxy-2-oxohept-3-enedioate → CO2 + 2-Hydroxyhepta-2-4-dienedioate  (cytosol)
   Genes: WP_012728643.1

Subsystem: 4 hydroxyphenylacetate catabolism